Organism: Kiloniella litopenaei. Proteins placed by automatic annotation (unreviewed entries).

Sub-pathway: sulfite from sulfate
Step 1 of 3: sulfate adenylyltransferase (EC 2.7.7.4). Genes: cysD (WH95_14275, A0A0M2R972)
  sulfate + ATP + H(+) = adenosine 5'-phosphosulfate + diphosphate [RHEA:18133]
Step 1 of 3: sulfate adenylyltransferase (EC 2.7.7.4); adenylyl-sulfate kinase (EC 2.7.1.25). Genes: cysN (WH95_14280, A0A0M2R6V1)
  sulfate + ATP + H(+) = adenosine 5'-phosphosulfate + diphosphate [RHEA:18133]
  adenosine 5'-phosphosulfate + ATP = 3'-phosphoadenylyl sulfate + ADP + H(+) [RHEA:24152]

Pathway: hydrogen sulfide biosynthesis (sulfur metabolism) in Kiloniella litopenaei.
